Plant polysaccharide degradation in Clostridium sporogenes PA 3679
Subsystem of AGORA2 Clostridium sporogenes PA 3679, a genome-scale metabolic model of Clostridium sporogenes PA 3679, version 2.01. It holds 3 reactions and 4 genes.

1. UDP-apiose:apigenin 7-O-beta-D-glucoside 2-O-beta-D-apiofuranosyltransferase (ABGAFT)
   Apigenin 7-O-beta-D-glucoside + UDP-apiose <-> Apigenin 7-O-[beta-D-apiosyl-(1->2)-beta-D-glucoside] + H+ + UDP  (cytosol)
   Genes: IYC_RS16295

2. sucrose hydrolyzing enzyme (SUCR), EC 3.2.1.26
   H2O + Sucrose -> D-Fructose + D-glucose  (cytosol)
   Genes: CLSPO_RS08345 [WP_003490839.1]
   MetaNetX MNXR93687

3. Vicianin hydrolase (VCNH)
   Benzaldehyde cyanohydrin + Vicianose <-> H2O + (R)-Vicianin  (cytosol)
   Genes: IYC_RS08480 or IYC_RS08425